One subsystem of EMBL GEMs Microbacterium ketosireducens DSM 12510, a genome-scale metabolic model of Microbacterium ketosireducens DSM 12510: 6 reactions and 6 genes.
The model file names no subsystems; reactions are grouped by the subsystem or pathway that their identifiers have in BiGG, VMH, KEGG or MetaCyc, so a group may be only a fragment of its pathway.

1. Isocitrate lyase, EC 4.1.3.1
   Isocitrate → Glyoxylate + Succinate  (cytosol)
   Genes: WP_045277256.1

2. Malate synthase, EC 2.3.3.9
   Acetyl-CoA + Glyoxylate + H2O → CoA + H+ + L-Malate  (cytosol)
   Genes: WP_045277421.1

3. Inorganic diphosphatase, EC 3.6.1.1
   H2O + Diphosphate → H+ + 2 Phosphate  (cytosol)
   Genes: WP_045275031.1 or WP_045275453.1

4. Inorganic triphosphatase, EC 3.6.1.25
   H2O + Inorganic triphosphate → H+ + Phosphate + Diphosphate  (cytosol)
   Genes: WP_045275453.1

5. Phosphoenolpyruvate carboxylase, EC 4.1.1.31
   CO2 + H2O + Phosphoenolpyruvate → H+ + Oxaloacetate + Phosphate  (cytosol)
   Genes: WP_045275707.1

6. Phosphoenolpyruvate carboxykinase, EC 4.1.1.49
   ATP + Oxaloacetate → ADP + CO2 + Phosphoenolpyruvate  (cytosol)
   Genes: WP_045275816.1

Genes: WP_045277256.1, WP_045277421.1, WP_045275031.1, WP_045275453.1, WP_045275707.1, WP_045275816.1

Subsystem: Anaplerotic Reactions